Lysine biosynthesis - Legionella pneumophila Corby
KEGG pathway lpc00300
Organism: Legionella pneumophila Corby (Prokaryotes > Bacteria > other Gammaproteobacteria > Legionella)
Projected from a reference pathway through KEGG orthologs, so not all of it need apply to this organism.
Class: Metabolism > Amino acid metabolism

[Lysine biosynthesis, succinyl-DAP pathway, aspartate => lysine (module M00016, complete in this genome)]
1) L-Aspartate => 4-Phospho-L-aspartate. ATP + L-Aspartate <=> ADP + 4-Phospho-L-aspartate (R00480, EC 2.7.2.4). Catalysed by bifunctional diaminopimelate decarboxylase / aspartate kinase: LPC_1255.
2) 4-Phospho-L-aspartate => L-Aspartate 4-semialdehyde. L-Aspartate 4-semialdehyde + Orthophosphate + NADP+ <=> 4-Phospho-L-aspartate + NADPH + H+ (R02291, EC 1.2.1.11). Catalysed by aspartate-semialdehyde dehydrogenase: asd (LPC_1767).
3) L-Aspartate 4-semialdehyde => (2S,4S)-4-Hydroxy-2,3,4,5-tetrahydrodipicolinate. L-Aspartate 4-semialdehyde + Pyruvate <=> (2S,4S)-4-Hydroxy-2,3,4,5-tetrahydrodipicolinate + H2O (R10147, EC 4.3.3.7). Catalysed by 4-hydroxy-tetrahydrodipicolinate synthase: LPC_1780.
4) (2S,4S)-4-Hydroxy-2,3,4,5-tetrahydrodipicolinate => 2,3,4,5-Tetrahydrodipicolinate. 2,3,4,5-Tetrahydrodipicolinate + NAD+ + H2O <=> (2S,4S)-4-Hydroxy-2,3,4,5-tetrahydrodipicolinate + NADH + H+ (R04198, EC 1.17.1.8). Catalysed by 4-hydroxy-tetrahydrodipicolinate reductase: dapB (LPC_0152). Alternatively: 2,3,4,5-Tetrahydrodipicolinate + NADP+ + H2O <=> (2S,4S)-4-Hydroxy-2,3,4,5-tetrahydrodipicolinate + NADPH + H+ (R04199, EC 1.17.1.8). Catalysed by 4-hydroxy-tetrahydrodipicolinate reductase: dapB.
5) 2,3,4,5-Tetrahydrodipicolinate => N-Succinyl-2-L-amino-6-oxoheptanedioate. Succinyl-CoA + 2,3,4,5-Tetrahydrodipicolinate + H2O <=> CoA + N-Succinyl-2-L-amino-6-oxoheptanedioate (R04365, EC 2.3.1.117). Catalysed by 2,3,4,5-tetrahydropyridine-2,6-dicarboxylate N-succinyltransferase: dapD (LPC_2405).
6) N-Succinyl-2-L-amino-6-oxoheptanedioate <=> N-Succinyl-LL-2,6-diaminoheptanedioate. N-Succinyl-LL-2,6-diaminoheptanedioate + 2-Oxoglutarate <=> N-Succinyl-2-L-amino-6-oxoheptanedioate + L-Glutamate (R04475, EC 2.6.1.17). Catalysed by acetylornithine/N-succinyldiaminopimelate aminotransferase: argD (LPC_3283).
7) N-Succinyl-LL-2,6-diaminoheptanedioate => LL-2,6-Diaminoheptanedioate. N-Succinyl-LL-2,6-diaminoheptanedioate + H2O <=> Succinate + LL-2,6-Diaminoheptanedioate (R02734, EC 3.5.1.18). Catalysed by succinyl-diaminopimelate desuccinylase: dapE (LPC_2406).
8) LL-2,6-Diaminoheptanedioate <=> meso-2,6-Diaminoheptanedioate (R02735, EC 5.1.1.7). Catalysed by diaminopimelate epimerase: dapF (LPC_2978).
9) meso-2,6-Diaminoheptanedioate => L-Lysine. meso-2,6-Diaminoheptanedioate <=> L-Lysine + CO2 (R00451, EC 4.1.1.20). Catalysed by bifunctional diaminopimelate decarboxylase / aspartate kinase: LPC_1255.

[Further reactions]
meso-2,6-Diaminoheptanedioate => UDP-N-acetylmuramoyl-L-alanyl-gamma-D-glutamyl-meso-2,6-diaminopimelate. ATP + UDP-N-acetylmuramoyl-L-alanyl-D-glutamate + meso-2,6-Diaminoheptanedioate <=> ADP + Orthophosphate + UDP-N-acetylmuramoyl-L-alanyl-gamma-D-glutamyl-meso-2,6-diaminopimelate (R02788, EC 6.3.2.13). Catalysed by UDP-N-acetylmuramoyl-L-alanyl-D-glutamate--2,6-diaminopimelate ligase: murE (LPC_2374).
UDP-N-acetylmuramoyl-L-alanyl-gamma-D-glutamyl-meso-2,6-diaminopimelate => UDP-N-acetylmuramoyl-L-alanyl-D-glutamyl-6-carboxy-L-lysyl-D-alanyl-D-alanine. ATP + UDP-N-acetylmuramoyl-L-alanyl-gamma-D-glutamyl-meso-2,6-diaminopimelate + D-Alanyl-D-alanine <=> ADP + Orthophosphate + UDP-N-acetylmuramoyl-L-alanyl-D-glutamyl-6-carboxy-L-lysyl-D-alanyl-D-alanine (R04617, EC 6.3.2.10). Catalysed by UDP-N-acetylmuramoyl-tripeptide--D-alanyl-D-alanine ligase: murF (LPC_0523).

[Modules complete in this genome]
Lysine biosynthesis, succinyl-DAP pathway, aspartate => lysine (M00016)
